Organism: Liquorilactobacillus capillatus DSM 19910. Proteins placed by automatic annotation (unreviewed entries).

Sub-pathway: phosphatidylglycerol from CDP-diacylglycerol
Step 1 of 2: CDP-diacylglycerol--glycerol-3-phosphate 1-phosphatidyltransferase (EC 2.7.8.5). Genes: FC81_GL000291 (A0A0R1M5D4)
  a CDP-1,2-diacyl-sn-glycerol + sn-glycerol 3-phosphate = a 1,2-diacyl-sn-glycero-3-phospho-(1'-sn-glycero-3'-phosphate) + CMP + H(+) [RHEA:12593]

Pathway: phosphatidylglycerol biosynthesis (phospholipid metabolism) in Liquorilactobacillus capillatus DSM 19910.
